DTDP-L-rhamnose biosynthesis in Corynebacterium endometrii

Class: Carbohydrate biosynthesis. Proteins placed by automatic annotation (unreviewed entries).

Other members. Genes: rfbC (CENDO_01365, A0A4P7QDG0)
